A KEGG organism pathway
Organism: Escherichia albertii (Prokaryotes > Bacteria > Enterobacteria > Escherichia)
The steps and any description are KEGG's general ones. This genome's genes are matched to them by orthology.
Only part of this genome's gene assignments is listed here.

Reactions:
3-[(3aS,4S,5R,7aS)-5-Hydroxy-7a-methyl-1-oxooctahydro-1H-inden-4-yl]-3-oxopropanoyl-CoA => Acetyl-CoA + (3aS,4S,5R,7aS)-5-Hydroxy-7a-methyl-1-oxooctahydro-1H-indene-4-carboxyl-CoA. 3-[(3aS,4S,5R,7aS)-5-Hydroxy-7a-methyl-1-oxooctahydro-1H-inden-4-yl]-3-oxopropanoyl-CoA + CoA <=> (3aS,4S,5R,7aS)-5-Hydroxy-7a-methyl-1-oxooctahydro-1H-indene-4-carboxyl-CoA + Acetyl-CoA (R13479, EC 2.3.1.16). Catalysed by acetyl-CoA acyltransferase: fadA (EAKF1_ch2099), fadI (EAKF1_ch3630).
9-Carboxy-6-methyl-3,7-dioxononanoyl-CoA => Acetyl-CoA + 7-Carboxy-4-methyl-5-oxoheptanoyl-CoA. 9-Carboxy-6-methyl-3,7-dioxononanoyl-CoA + CoA <=> 7-Carboxy-4-methyl-5-oxoheptanoyl-CoA + Acetyl-CoA (R13483, EC 2.3.1.16). Catalysed by acetyl-CoA acyltransferase: fadA, fadI.
3,24-Dioxocholest-4-en-26-oyl-CoA => Propanoyl-CoA + 3-Oxochol-4-en-24-oyl-CoA. 3,24-Dioxocholest-4-en-26-oyl-CoA + CoA <=> 3-Oxochol-4-en-24-oyl-CoA + Propanoyl-CoA (R13467, EC 2.3.1.16). Catalysed by acetyl-CoA acyltransferase: fadA, fadI.
3,22-Dioxochol-4-en-24-oyl-CoA => Acetyl-CoA + 3-Oxopregnene-20-carboxyl-CoA. 3,22-Dioxochol-4-en-24-oyl-CoA + CoA <=> 3-Oxopregnene-20-carboxyl-CoA + Acetyl-CoA (R13471, EC 2.3.1.16). Catalysed by acetyl-CoA acyltransferase: fadA, fadI.

Name of this pathway: Steroid degradation - Escherichia albertii
KEGG pathway eal00984
Class: Metabolism > Xenobiotics biodegradation and metabolism
